A KEGG organism pathway
Organism: Arenibacter algicola (Prokaryotes > Bacteria > Bacteroidota > Arenibacter)
Genes are placed on KEGG's reference pathway by orthology. The organism may not use every step.

[Reactions]
- Malonyl-CoA + Acyl-carrier protein => Malonyl-[acyl-carrier protein]. Malonyl-CoA + Acyl-carrier protein <=> CoA + Malonyl-[acyl-carrier protein] (R01626, EC 2.3.1.39). Catalysed by [acyl-carrier-protein] S-malonyltransferase: fabD (AREALGSMS7_02318).

[Other genes on the map]
- AREALGSMS7_01068: acyl carrier protein AcpP [K02078]
- AREALGSMS7_02723: acyl carrier protein [K02078]
- AREALGSMS7_02736: acyl carrier protein [K02078]
- AREALGSMS7_04445: acyl carrier protein [K02078]
- desA1 (AREALGSMS7_01036): putative acyl-[acyl-carrier-protein] desaturase DesA1 [K03921; EC 1.14.19.2, 1.14.19.11, 1.14.19.26]

This pathway is Mycolic acid biosynthesis - Arenibacter algicola.
KEGG pathway aalg00074
Class: Metabolism > Lipid metabolism
